AGORA2 Mycoplasma hyopneumoniae 168: Valine, leucine, and isoleucine metabolism
Organism: Mycoplasma hyopneumoniae 168
8 reactions and 4 genes.
Reactions are grouped by the subsystem they have in other AGORA2 strains.

1. pyruvatethiamin diphosphate acetaldehydetransferase, EC 2.2.1.6
   H+ + Pyruvate + Thiamine diphosphate → CO2 + Hydroxy ethyl Thiamin diphosphate  (cytoplasm)
   Genes: MHP168_RS01000 and MHP168_RS00995
   MetaNetX MNXR73600

2. Isoleucine Transaminase, EC 2.6.1.42
   2-Oxoglutarate + L-isoleucine ⇌ 3-methyl-2-oxopentanoate + L-glutamate  (cytoplasm)
   Rhea 24804; KEGG R02199; MetaNetX MNXR96228

3. 2-oxoisovalerate dehydrogenase (acylating; 3-methyl-2-oxopentanoate), EC 1.2.1.25
   3-methyl-2-oxopentanoate + CoA + NAD+ → 2-methylbutanoyl-CoA(4-) + CO2 + NADH  (cytoplasm)
   MetaNetX MNXR79602

4. Leucine Transaminase, EC 2.6.1.42, 2.6.1.6, 2.6.1.67
   2-Oxoglutarate + L-leucine ⇌ 4-methyl-2-oxopentanoate + L-glutamate  (cytoplasm)
   Rhea 18324; KEGG R01090; MetaNetX MNXR96229

5. 2-oxoisovalerate dehydrogenase (acylating; 4-methyl-2-oxopentaoate), EC 1.2.1.25
   4-methyl-2-oxopentanoate + CoA + NAD+ ⇌ CO2 + Isovaleryl-CoA + NADH  (cytoplasm)
   MetaNetX MNXR3955

6. Lipoamide synthase, EC 1.2.4.1
   S-Acetyldihydrolipoamide + Thiamine diphosphate → Hydroxy ethyl Thiamin diphosphate + lipoamide  (cytoplasm)
   Genes: MHP168_RS00995 and MHP168_RS01000
   MetaNetX MNXR79609

7. methylmalonate-semialdehyde dehydrogenase, EC 1.2.1.27
   2-methyl-3-oxopropanoate + CoA + NAD+ → CO2 + NADH + Propanoyl-CoA  (cytoplasm)
   Genes: MHP168_RS01300 or WP_014579697.1
   MetaNetX MNXR3609

8. methylmalonate-semialdehyde dehydrogenase (malonic semialdehyde), EC 1.2.1.27
   CoA + 3-oxopropanoate + NAD+ → Acetyl-CoA + CO2 + NADH  (cytoplasm)
   Genes: MHP168_RS01300 or WP_014579697.1
   MetaNetX MNXR3607